A KEGG organism pathway
Organism: Candidatus Borrelia mahuryensis (Prokaryotes > Bacteria > Spirochaetota > Borrelia)
Derived from the reference map by orthology, which does not show that the pathway is active here.
Only part of this genome's gene assignments is listed here.

[Reactions]
- D-Glucose 1-phosphate <=> UDP-glucose. UTP + D-Glucose 1-phosphate <=> Diphosphate + UDP-glucose (R00289, EC 2.7.7.9). Catalysed by UTP--glucose-1-phosphate uridylyltransferase: F0310_00995.

This pathway is O-Antigen nucleotide sugar biosynthesis - Candidatus Borrelia mahuryensis.
KEGG pathway borr00541
Class: Metabolism > Glycan biosynthesis and metabolism
